Organism: Mycolicibacterium helvum. Proteins placed by automatic annotation (unreviewed entries).

Member: glycerol-3-phosphate dehydrogenase [NAD(P)(+)] (EC 1.1.1.94); glycerol-3-phosphate dehydrogenase (NAD(+)) (EC 1.1.1.8). Genes: gpsA2 (MHEL_13700, A0A7I7T1H5), gpsA (MHEL_42700, A0A7I7T9U4)
  sn-glycerol 3-phosphate + NAD(+) = dihydroxyacetone phosphate + NADH + H(+) [RHEA:11092]
  sn-glycerol 3-phosphate + NADP(+) = dihydroxyacetone phosphate + NADPH + H(+) [RHEA:11096]

Pathway: glycerophospholipid metabolism (membrane lipid metabolism) in Mycolicibacterium helvum.
